Amino acid metabolism > biosynthesis > shikimate family
Quercus lobata, MapMan bin assignment (PLAZA 5.0)

Identifier: 4.1.5
Parent bin: Amino acid metabolism > biosynthesis
Child terms with annotated genes: Amino acid metabolism > biosynthesis > shikimate family > shikimate pathway (18); Amino acid metabolism > biosynthesis > shikimate family > phenylalanine and tyrosine (16); Amino acid metabolism > biosynthesis > shikimate family > tryptophan (12)

Amino acid metabolism > biosynthesis > shikimate family > shikimate pathway (18):
QL08p052732, LOC115994495, LOC115981783, EMB1144, SKL1, LOC115968661, QL07p015822, LOC115994933, QL06p048450, LOC115955040, LOC115971165, QL12p023909, LOC115972404, QL02p035413, QL93p0281_0003, LOC115979263, LOC115994289, LOC115979262

Amino acid metabolism > biosynthesis > shikimate family > phenylalanine and tyrosine (16):
CM1, CM3, LOC115954823, LOC115974849, LOC115975363, LOC115979980, LOC115988921, LOC115993922, QL02p018931, QL02p018947, QL02p090423, QL05p072984, QL08p005768, QL08p032743, QL93p0073_0439, QL93p0073_0444

Amino acid metabolism > biosynthesis > shikimate family > tryptophan (12):
- LOC115957871 (tryptophan synthase beta chain 1-like)
- QL08p012211
- QL01p037693
- QL03p000003
- QL06p002280
- LOC115968390 (anthranilate phosphoribosyltransferase, chloroplastic-like)
- ASA1 (anthranilate synthase alpha subunit 1)
- QL03p038897
- TSA1 (tryptophan synthase alpha chain)
- LOC115982150 (anthranilate synthase beta subunit 2, chloroplastic-like)
- LOC115987340 (indole-3-glycerol phosphate synthase, chloroplastic-like)
- LOC115956113 (anthranilate phosphoribosyltransferase, chloroplastic-like)
